Lipoprotein biosynthesis (signal peptide cleavage) in Halarcobacter ebronensis

Class: Protein modification. Proteins placed by automatic annotation (unreviewed entries).

Other members. Genes: lspA (CRV07_02025, A0A4Q1B0Q4)
